Pathway: C5-Branched dibasic acid metabolism - Balearica regulorum gibbericeps (East African grey crowned-crane)
KEGG pathway breg00660
Organism: Balearica regulorum gibbericeps (East African grey crowned-crane) (Eukaryotes > Animals > Birds > other Neoaves)
Genes are placed on KEGG's reference pathway by orthology. The organism may not use every step.
Only part of this genome's gene assignments is listed here.
Class: Metabolism > Carbohydrate metabolism

[Reactions]
- cis-Aconitate => Itaconate. cis-Aconitate <=> Itaconate + CO2 (R02243, EC 4.1.1.6). Catalysed by aconitate decarboxylase: ACOD1 (104630786), 104631121.
- (3S)-Citramalyl-CoA <=> Pyruvate. (3S)-Citramalyl-CoA <=> Acetyl-CoA + Pyruvate (R00237, EC 4.1.3.25). Catalysed by (S)-citramalyl-CoA lyase: CLYBL (104635436).
